Phenylalanine biosynthesis I

Organism: Cynara cardunculus var. scolymus
Source: Plant Reactome R-CCD-1119389; GO: obsolete L-phenylalanine biosynthetic process from chorismate via phenylpyruvate (GO:0033585)

Inferred computationally, by protein orthology, from the curated rice pathway; names of forms and residue numbers follow that pathway's proteins.

Parent pathway: Amino acid biosynthesis

Steps in order:

Step 1. chorismate mutase
Equation: CRSM [plastid stroma] => prephenate [cytosol]
Catalysed by: Homologues of chorismate mutase (LOC_OS01G55870.1) [cytosol], chorismate mutase activity (EC 5.4.99.5)
Where:
  CRSM = chorismic acid
  prephenate = prephenic acid
  Homologues of chorismate mutase (LOC_OS01G55870.1) = any of Ccrd_005286, Ccrd_012528
Next: step 2

Step 2. prephenate dehydratase
Equation: prephenate => phenylpyruvate + H2O + CO2
Location: cytosol
Catalysed by: prephenate dehydratase, prephenate dehydratase activity (EC 4.2.1.51)
Where:
  phenylpyruvate = keto-phenylpyruvic acid
  prephenate dehydratase = any of Ccrd_001161, Ccrd_013725
Next: step 3

Step 3. aromatic amino acid transferase
Equation: phenylpyruvate + L-Glu => L-Phe + 2OG
Location: cytosol
Catalysed by: Homologues of aminotransferase / tyrosine transaminase, aromatic-amino-acid:2-oxoglutarate transaminase activity (EC 2.6.1.57)
Where:
  L-Glu = L-glutamate(1-)
  L-Phe = L-phenylalanine zwitterion
  2OG = 2-oxoglutarate(2-)
  Homologues of aminotransferase / tyrosine transaminase = any of Ccrd_017396, Ccrd_017401, Ccrd_019518, Ccrd_017399, Ccrd_017400, Ccrd_017397, Ccrd_004918, Ccrd_017402, Ccrd_017414, Ccrd_002064
Leads on, in another pathway, to: Conversion of cytosolic phenylpyruvate into phenylacetaldehyde (in Phenylalanine degradation III); Phenylalanine ammonia-lyase (in Phenylpropanoid biosynthesis, initial reactions)

Participating genes (14): Ccrd_001161, Ccrd_002064, Ccrd_004918, Ccrd_005286, Ccrd_012528, Ccrd_013725, Ccrd_017396, Ccrd_017397, Ccrd_017399, Ccrd_017400, Ccrd_017401, Ccrd_017402, Ccrd_017414, Ccrd_019518